Organism: Magnolia biondii
Source: MapMan bin assignment (PLAZA 5.0)

Genes assigned to this bin (5):
MBI18_g36191_MAGBIO, MBI18_g28675_MAGBIO, MBI18_g36189_MAGBIO, MBI18_g28949_MAGBIO, MBI18_g28676_MAGBIO

MapMan bin: Protein homeostasis > ubiquitin-proteasome system > 26S proteasome > 19S regulatory particle > non-ATPase components > regulatory component RPN5
Identifier: 19.2.5.2.2.4
Parent bin: Protein homeostasis > ubiquitin-proteasome system > 26S proteasome > 19S regulatory particle > non-ATPase components
